KBase model GCF_000340795.1: Pyrimidine metabolism
Organism: Candidatus Kinetoplastidibacterium desouzai TCC079E
26 reactions and 22 genes.
The model file names no subsystems; reactions are grouped by the subsystem or pathway that their identifiers have in BiGG, VMH, KEGG or MetaCyc, so a group may be only a fragment of its pathway.

- ATP + CMP + H+ <-> ADP + CDP in the cytosol. ATP:CMP phosphotransferase (EC 2.7.4.14, 2.7.4.25), encoded by CDSE_RS02250. KEGG R00512.
- CDP + trdrd -> H2O + dCDP + trdox in the cytosol. 2'-Deoxycytidine diphosphate:oxidized-thioredoxin 2'-oxidoreductase (EC 1.17.4.1), encoded by CDSE_RS03235 or CDSE_RS03230. KEGG R02024.
- ATP + dCDP <-> ADP + dCTP in the cytosol. ATP:dCDP phosphotransferase (EC 2.7.4.6), encoded by CDSE_RS02090. KEGG R02326.
- H2O + H+ + dCTP -> NH3 + dUTP in the cytosol. dCTP aminohydrolase (EC 3.5.4.13), encoded by CDSE_RS00450. KEGG R02325.
- ATP + dUDP <-> ADP + dUTP in the cytosol. ATP:dUDP phosphotransferase (EC 2.7.4.6), encoded by CDSE_RS02090. KEGG R02331.
- H2O + dUTP -> PPi + 2 H+ + dUMP in the cytosol. dUTP nucleotidohydrolase (EC 3.6.1.19, 3.6.1.23), encoded by CDSE_RS01250. KEGG R02100.
- H2O + dUMP -> Phosphate + Deoxyuridine in the cytosol. 2'-Deoxyuridine 5'-monophosphate phosphohydrolase (EC 3.1.3.5), encoded by CDSE_RS01440. KEGG R02102.
- 5-10-Methylenetetrahydrofolate + dUMP -> dTMP + Dihydrofolate in the cytosol. 5,10-Methylenetetrahydrofolate:dUMP C-methyltransferase (EC 2.1.1.45), encoded by CDSE_RS00465. KEGG R02101.
- ATP + H+ + dTMP <-> ADP + dTDP in the cytosol. ATP:dTMP phosphotransferase (EC 2.7.4.12, 2.7.4.13, 2.7.4.9), encoded by CDSE_RS01810. KEGG R02094.
- ATP + dTDP <-> ADP + TTP in the cytosol. ATP:dTDP phosphotransferase (EC 2.7.4.6), encoded by CDSE_RS02090. KEGG R02093.
- ATP + H+ + dCMP <-> ADP + dCDP in the cytosol. ATP:dCMP phosphotransferase (EC 2.7.4.14, 2.7.4.25), encoded by CDSE_RS02250. KEGG R01665.
- NADPH + H+ + trdox <-> NADP + trdrd in the cytosol. NADPH:oxidized-thioredoxin oxidoreductase (EC 1.6.4.5, 1.8.1.9), encoded by CDSE_RS02730. KEGG R02016.
- UDP + trdrd -> H2O + dUDP + trdox in the cytosol. 2'-Deoxyuridine 5'-diphosphate:oxidized-thioredoxin 2'-oxidoreductase (EC 1.17.4.1), encoded by CDSE_RS03235 or CDSE_RS03230. KEGG R02018.
- ATP + CDP <-> ADP + CTP in the cytosol. ATP:CDP phosphotransferase (EC 2.7.4.6), encoded by CDSE_RS02090. KEGG R00570.
- ATP + NH3 + UTP <-> ADP + Phosphate + CTP + 2 H+ in the cytosol. UTP:ammonia ligase(ADP-forming) (EC 6.3.4.2), encoded by CDSE_RS02340. KEGG R00571.
- H2O + CTP + H+ -> NH3 + UTP in the cytosol. CTP aminohydrolase (EC 3.5.4.13), encoded by CDSE_RS00450. KEGG R00568.
- H2O + ATP + L-Glutamine + UTP -> ADP + Phosphate + L-Glutamate + CTP + 2 H+ in the cytosol. UTP:L-glutamine amido-ligase (ADP-forming) (EC 6.3.4.2), encoded by CDSE_RS02340. KEGG R00573.
- ATP + UDP <-> ADP + UTP in the cytosol. ATP:UDP phosphotransferase (EC 2.7.4.6), encoded by CDSE_RS02090. KEGG R00156.
- PRPP + Orotate -> PPi + H+ + Orotidylic acid in the cytosol. Orotidine-5'-phosphate:diphosphate phospho-alpha-D-ribosyl-transferase (EC 2.4.2.10), encoded by CDSE_RS03510. KEGG R01870.
- H+ + Orotidylic acid -> CO2 + UMP in the cytosol. orotidine-5'-phosphate carboxy-lyase (UMP-forming) (EC 4.1.1.23), encoded by CDSE_RS01500. KEGG R00965.
- ATP + H+ + UMP -> ADP + UDP in the cytosol. ATP:UMP phosphotransferase (EC 2.7.4.14, 2.7.4.22, 2.7.4.4), no gene assigned. KEGG R00158.
- H2O + S-Dihydroorotate <-> H+ + N-Carbamoyl-L-aspartate in the cytosol. (S)-Dihydroorotate amidohydrolase (EC 3.5.2.3), encoded by CDSE_RS03025. KEGG R01993.
- ITP + Cytidine <-> CMP + H+ + IDP in the cytosol. ITP:cytidine 5'-phosphotransferase (EC 2.7.1.48), encoded by CDSE_RS02250. KEGG R00962.
- Uracil + ribose-5-phosphate -> H2O + Pseudouridine 5'-phosphate in the cytosol. uracil hydro-lyase (adding D-ribose 5-phosphate;pseudouridine-5'-phosphate-forming) (EC 3.2.-.-, 4.2.1.70), encoded by (CDSE_RS01215 and CDSE_RS02160) or (CDSE_RS02460 and CDSE_RS02185 and CDSE_RS02290). KEGG R01055.
- H2O + 2 ATP + L-Glutamine + H2CO3 -> 2 ADP + Phosphate + L-Glutamate + 2 H+ + Carbamoylphosphate in the cytosol. hydrogen-carbonate:L-glutamine amido-ligase (ADP-forming, carbamate-phosphorylating) (EC 6.3.5.5), encoded by CDSE_RS00730 and CDSE_RS00735. KEGG R00575.
- L-Aspartate + Carbamoylphosphate -> Phosphate + H+ + N-Carbamoyl-L-aspartate in the cytosol. Carbamoyl-phosphate:L-aspartate carbamoyltransferase (EC 2.1.3.2), encoded by CDSE_RS01130. KEGG R01397.